Organism: Halobacterium salinarum NRC-1 ATCC 700922, genome GCF_000006805.1 (Euryarchaeota); 3 of 6 orthologous groups of one pathway present.

- PpsA, Phosphoenolpyruvate synthase/pyruvate phosphate dikinase (COG0574; EC 2.7.9.1;EC 2.7.9.2): VNG_RS01305 (WP_010902200.1, 752 aa)
- Fbp, Fructose-1,6-bisphosphatase (COG0158; EC 3.1.3.11): VNG_RS02710 (WP_010902473.1, 287 aa)
- SuhB, Archaeal fructose-1,6-bisphosphatase (COG0483; EC 3.1.3.11): VNG_RS05370 (WP_010903001.1, 266 aa)
Not found in this genome: PckA (COG1866), PckG (COG1274), FbpC (COG3855)

Pathway or system: Gluconeogenesis.
